A KEGG organism pathway
Organism: Algoriphagus halophytocola (Prokaryotes > Bacteria > Bacteroidota > Algoriphagus)
The steps and any description are KEGG's general ones. This genome's genes are matched to them by orthology.
Only part of this genome's gene assignments is listed here.

## Reactions
  L-Leucine <=> 4-Methyl-2-oxopentanoate. L-Leucine + 2-Oxoglutarate <=> 4-Methyl-2-oxopentanoate + L-Glutamate (R01090, EC 2.6.1.42). Catalysed by branched-chain amino acid aminotransferase: OM944_07720.
  Enzyme N6-(dihydrolipoyl)lysine => Enzyme N6-(lipoyl)lysine. Enzyme N6-(dihydrolipoyl)lysine + NAD+ <=> Enzyme N6-(lipoyl)lysine + NADH + H+ (R07618, EC 1.8.1.4). Catalysed by dihydrolipoyl dehydrogenase: lpdA (OM944_10085), lpdA (OM944_16590).
  3-Methylglutaconyl-CoA <=> (S)-3-Hydroxy-3-methylglutaryl-CoA. (S)-3-Hydroxy-3-methylglutaryl-CoA <=> 3-Methylglutaconyl-CoA + H2O (R02085, EC 4.2.1.18). Catalysed by methylglutaconyl-CoA hydratase: OM944_09025.
  Propanoyl-CoA => (S)-Methylmalonyl-CoA. ATP + Propanoyl-CoA + HCO3- <=> ADP + Orthophosphate + (S)-Methylmalonyl-CoA (R01859, EC 6.4.1.3). Catalysed by propionyl-CoA carboxylase beta subunit: OM944_09420.
  (S)-Methylmalonyl-CoA <=> (R)-Methylmalonyl-CoA. (R)-Methylmalonyl-CoA <=> (S)-Methylmalonyl-CoA (R02765, EC 5.1.99.1). Catalysed by methylmalonyl-CoA/ethylmalonyl-CoA epimerase: mce (OM944_06255).
  (S)-Methylmalonate semialdehyde => Methylmalonate. (S)-Methylmalonate semialdehyde + NAD+ + H2O <=> Methylmalonate + NADH + H+ (R03869, EC 1.2.1.3). Catalysed by aldehyde dehydrogenase (NAD+): OM944_13985.
  Acetoacetate <=> Acetoacetyl-CoA. Succinyl-CoA + Acetoacetate <=> Succinate + Acetoacetyl-CoA (R00410, EC 2.8.3.5). Catalysed by 3-oxoacid CoA-transferase subunit B: OM944_01505.
  L-Valine <=> 3-Methyl-2-oxobutanoic acid. L-Valine + 2-Oxoglutarate <=> 3-Methyl-2-oxobutanoic acid + L-Glutamate (R01214, EC 2.6.1.42). Catalysed by branched-chain amino acid aminotransferase: OM944_07720.
  L-Isoleucine <=> (S)-3-Methyl-2-oxopentanoic acid. L-Isoleucine + 2-Oxoglutarate <=> (S)-3-Methyl-2-oxopentanoic acid + L-Glutamate (R02199, EC 2.6.1.42). Catalysed by branched-chain amino acid aminotransferase: OM944_07720.

This pathway is Valine, leucine and isoleucine degradation - Algoriphagus halophytocola.
KEGG pathway ahao00280
Class: Metabolism > Amino acid metabolism
